IMP biosynthesis via de novo pathway in Marinospirillum celere

Class: Purine metabolism. Proteins placed by automatic annotation (unreviewed entries).

Sub-pathway: IMP from 5-formamido-1-(5-phospho-D-ribosyl)imidazole-4-carboxamide
Step 1 of 1: IMP cyclohydrolase (EC 3.5.4.10); phosphoribosylaminoimidazolecarboxamide formyltransferase (EC 2.1.2.3). Genes: purH (SAMN05660443_0279, A0A1I1E2B8)
  IMP + H2O = 5-formamido-1-(5-phospho-D-ribosyl)imidazole-4-carboxamide [RHEA:18445]
  (6R)-10-formyltetrahydrofolate + 5-amino-1-(5-phospho-beta-D-ribosyl)imidazole-4-carboxamide = 5-formamido-1-(5-phospho-D-ribosyl)imidazole-4-carboxamide + (6S)-5,6,7,8-tetrahydrofolate [RHEA:22192]

Sub-pathway: N(1)-(5-phospho-D-ribosyl)glycinamide from 5-phospho-alpha-D-ribose 1-diphosphate
Step 1 of 2: amidophosphoribosyltransferase (EC 2.4.2.14). Genes: purF (SAMN05660443_2665, A0A1I1J8H3)
  5-phospho-beta-D-ribosylamine + L-glutamate + diphosphate = 5-phospho-alpha-D-ribose 1-diphosphate + L-glutamine + H2O [RHEA:14905]
Step 2 of 2: phosphoribosylamine--glycine ligase (EC 6.3.4.13). Genes: purD (SAMN05660443_1041, A0A1I1FIF9)
  5-phospho-beta-D-ribosylamine + glycine + ATP = N(1)-(5-phospho-beta-D-ribosyl)glycinamide + ADP + phosphate + H(+) [RHEA:17453]

Sub-pathway: N(2)-formyl-N(1)-(5-phospho-D-ribosyl)glycinamide from N(1)-(5-phospho-D-ribosyl)glycinamide (10-formyl THF route)
Step 1 of 1: phosphoribosylglycinamide formyltransferase 1 (EC 2.1.2.2). Genes: purN (SAMN05660443_0725, A0A1I1ESN2)
  N(1)-(5-phospho-beta-D-ribosyl)glycinamide + (6R)-10-formyltetrahydrofolate = N(2)-formyl-N(1)-(5-phospho-beta-D-ribosyl)glycinamide + (6S)-5,6,7,8-tetrahydrofolate + H(+) [RHEA:15053]

Sub-pathway: 5-amino-1-(5-phospho-D-ribosyl)imidazole from N(2)-formyl-N(1)-(5-phospho-D-ribosyl)glycinamide
Step 1 of 2: phosphoribosylformylglycinamidine synthase (EC 6.3.5.3). Genes: purL (SAMN05660443_2548, A0A1I1J3U6)
  N(2)-formyl-N(1)-(5-phospho-beta-D-ribosyl)glycinamide + L-glutamine + ATP + H2O = 2-formamido-N(1)-(5-O-phospho-beta-D-ribosyl)acetamidine + L-glutamate + ADP + phosphate + H(+) [RHEA:17129]
Step 2 of 2: phosphoribosylformylglycinamidine cyclo-ligase (EC 6.3.3.1). Genes: purM (SAMN05660443_0726, A0A1I1EN60)
  2-formamido-N(1)-(5-O-phospho-beta-D-ribosyl)acetamidine + ATP = 5-amino-1-(5-phospho-beta-D-ribosyl)imidazole + ADP + phosphate + H(+) [RHEA:23032]

Sub-pathway: 5-amino-1-(5-phospho-D-ribosyl)imidazole-4-carboxylate from 5-amino-1-(5-phospho-D-ribosyl)imidazole (N5-CAIR route)
Step 1 of 2: 5-(carboxyamino)imidazole ribonucleotide synthase (EC 6.3.4.18). Genes: purK (SAMN05660443_1886, A0A1I1H9P0)
  5-amino-1-(5-phospho-beta-D-ribosyl)imidazole + hydrogencarbonate + ATP = 5-carboxyamino-1-(5-phospho-D-ribosyl)imidazole + ADP + phosphate + 2 H(+) [RHEA:19317]
Step 2 of 2: 5-(carboxyamino)imidazole ribonucleotide mutase (EC 5.4.99.18). Genes: purE (SAMN05660443_1887, A0A1I1HA90)
  5-carboxyamino-1-(5-phospho-D-ribosyl)imidazole + H(+) = 5-amino-1-(5-phospho-D-ribosyl)imidazole-4-carboxylate [RHEA:13193]

Sub-pathway: 5-amino-1-(5-phospho-D-ribosyl)imidazole-4-carboxamide from 5-amino-1-(5-phospho-D-ribosyl)imidazole-4-carboxylate
Step 1 of 2: phosphoribosylaminoimidazolesuccinocarboxamide synthase (EC 6.3.2.6). Genes: purC (SAMN05660443_2515, A0A1I1IVS6)
  5-amino-1-(5-phospho-D-ribosyl)imidazole-4-carboxylate + L-aspartate + ATP = (2S)-2-[5-amino-1-(5-phospho-beta-D-ribosyl)imidazole-4-carboxamido]succinate + ADP + phosphate + 2 H(+) [RHEA:22628]
Step 2 of 2: adenylosuccinate lyase (EC 4.3.2.2). Genes: SAMN05660443_1319 (A0A1I1G082)
  (2S)-2-[5-amino-1-(5-phospho-beta-D-ribosyl)imidazole-4-carboxamido]succinate = 5-amino-1-(5-phospho-beta-D-ribosyl)imidazole-4-carboxamide + fumarate [RHEA:23920]
  N(6)-(1,2-dicarboxyethyl)-AMP = fumarate + AMP [RHEA:16853]

Sub-pathway: formate from 10-formyl-5,6,7,8-tetrahydrofolate
Step 1 of 1: formyltetrahydrofolate deformylase (EC 3.5.1.10). Genes: purU (SAMN05660443_0602, A0A1I1EGY7)
  (6R)-10-formyltetrahydrofolate + H2O = (6S)-5,6,7,8-tetrahydrofolate + formate + H(+) [RHEA:19833]
